phenylpropanoid biosynthesis, initial reactions

Organism: Zea mays
Source: CornCyc table of 20230103 (computationally predicted pathway/genome database)

Reactions in order:
1. L-phenylalanine => trans-cinnamate + ammonium (EC 4.3.1.25, 4.3.1.24; PHENYLALANINE-AMMONIA-LYASE-RXN)
   enzyme: phenylalanine ammonia-lyase, encoded by Zm00001eb000140, Zm00001eb024860, Zm00001eb050970, Zm00001eb077220, Zm00001eb077230, Zm00001eb135760, Zm00001eb144920, Zm00001eb185240, Zm00001eb185250, Zm00001eb185260, Zm00001eb205530, Zm00001eb228950, Zm00001eb247630, Zm00001eb247650, Zm00001eb247660, Zm00001eb327700, Zm00001eb336630, Zm00001eb363980, Zm00001eb363990, Zm00001eb364000
2. H+ + trans-cinnamate + dioxygen + NADPH => H2O + NADP+ + 4-coumarate (EC 1.14.13.11; TRANS-CINNAMATE-4-MONOOXYGENASE-RXN)
   enzyme: cinnamate 4-hydroxylase, encoded by Zm00001eb240910, Zm00001eb285030, Zm00001eb346150, Zm00001eb368900

Genes (24): Zm00001eb000140, Zm00001eb024860, Zm00001eb050970, Zm00001eb077220, Zm00001eb077230, Zm00001eb135760, Zm00001eb144920, Zm00001eb185240, Zm00001eb185250, Zm00001eb185260, Zm00001eb205530, Zm00001eb228950, Zm00001eb247630, Zm00001eb247650, Zm00001eb247660, Zm00001eb327700, Zm00001eb336630, Zm00001eb363980, Zm00001eb363990, Zm00001eb364000, Zm00001eb240910, Zm00001eb285030, Zm00001eb346150, Zm00001eb368900

Identifier: PWY1F-467
Pathway class: Cinnamate Biosynthesis
Linked pathways: 4-coumarate -> free phenylpropanoid acid biosynthesis -> phenylpropanoid biosynthesis -> flavonoid biosynthesis
Evidence in the reference record: experimental
References: PMID 15276452, 9449848, 9235908

Summary (from the reference record of this pathway):
The enzyme catalyzing the reaction from phenylalanin to trans-cinnamate, i.e. phenylalanine ammonia-lyase (PAL) has been characterized in Arabidopsis thaliana [PMID 15276452]. The next step is catalyzed by a cytochrome P450 dependent monooxygenase, i.e. cinnamate-4-hydroxylase that has been found together with its corresponding reductase in Arabidopsis. Its molecular function has been confirmed as recombinant proteins in yeast [PMID 9449848] [PMID 9235908]. Coumarate is a branching compound that gives rise to a variety of secondary compounds such as flavonoids, stilbenes and lignin.
